Organism: Solanum tuberosum
Source: MapMan bin assignment (Mercator4 v7, UniTato)

Genes assigned to this bin (1):
- Soltu.DM.05G026850

MapMan bin: 4 > 1 > 2 > 4
Identifier: 4.1.2.4
Parent bin: Amino acid metabolism > glutamate group amino acid biosynthesis > histidine biosynthesis
